Phospholipid metabolism in Leptotrichia hofstadii

Class: Lipid metabolism. Proteins placed by automatic annotation (unreviewed entries).

Member: acyl phosphate:glycerol-3-phosphate acyltransferase (EC 2.3.1.275). Genes: plsY (JCM16775_1383, A0A510JHB4)
  an acyl phosphate + sn-glycerol 3-phosphate = a 1-acyl-sn-glycero-3-phosphate + phosphate [RHEA:34075]
